# Nicotinate and nicotinamide metabolism - Pseudoalteromonas agarivorans
KEGG pathway paga00760
Organism: Pseudoalteromonas agarivorans (Prokaryotes > Bacteria > other Gammaproteobacteria > Pseudoalteromonas)
Genes are placed on KEGG's reference pathway by orthology. The organism may not use every step.
Class: Metabolism > Metabolism of cofactors and vitamins

NAD biosynthesis, aspartate => quinolinate => NAD (module M00115, complete in this genome)
1. L-Aspartate => Iminoaspartate. L-Aspartate + Oxygen <=> Iminoaspartate + Hydrogen peroxide (R00481, EC 1.4.3.16). Catalysed by L-aspartate oxidase: nadB (PAGA_a0935).
2. Iminoaspartate => Quinolinate. Quinolinate + 2 H2O + Orthophosphate <=> Iminoaspartate + Glycerone phosphate (R04292, EC 2.5.1.72). Catalysed by quinolinate synthase: nadA (PAGA_a2379).
3. Quinolinate => Nicotinate D-ribonucleotide. Nicotinate D-ribonucleotide + Diphosphate + CO2 <=> Quinolinate + 5-Phospho-alpha-D-ribose 1-diphosphate (R03348, EC 2.4.2.19). Catalysed by nicotinate-nucleotide pyrophosphorylase (carboxylating): nadC (PAGA_a3422).
4. Nicotinate D-ribonucleotide <=> Deamino-NAD+. ATP + Nicotinate D-ribonucleotide <=> Diphosphate + Deamino-NAD+ (R03005, EC 2.7.7.18). Catalysed by nicotinate-nucleotide adenylyltransferase: nadD (PAGA_a2564).
5. Deamino-NAD+ => NAD+. ATP + Deamino-NAD+ + Ammonia <=> AMP + Diphosphate + NAD+ (R00189, EC 6.3.1.5). Catalysed by NAD+ synthase: nadE (PAGA_a0095).

Further reactions
  Succinate semialdehyde => Succinate. Succinate semialdehyde + NAD+ + H2O <=> Succinate + NADH + H+ (R00713, EC 1.2.1.16). Catalysed by succinate-semialdehyde dehydrogenase / glutarate-semialdehyde dehydrogenase: gabD (PAGA_a0456), gabD (PAGA_a3065).
  Succinate semialdehyde => Succinate. Succinate semialdehyde + NADP+ + H2O <=> Succinate + NADPH + H+ (R00714, EC 1.2.1.16, 1.2.1.79). Catalysed by succinate-semialdehyde dehydrogenase / glutarate-semialdehyde dehydrogenase: gabD.
  Nicotinate D-ribonucleotide => Nicotinate D-ribonucleoside. Nicotinate D-ribonucleotide + H2O <=> Nicotinate D-ribonucleoside + Orthophosphate (R03346, EC 3.1.3.5). Catalysed by 5'-nucleotidase: PAGA_a1949; 5'/3'-nucleotidase: surE (PAGA_a0878); 5'-nucleotidase / UDP-sugar diphosphatase: PAGA_a1156, ushA (PAGA_b0676).
  Nicotinate D-ribonucleoside <=> Nicotinate. Nicotinate D-ribonucleoside + Orthophosphate <=> Nicotinate + alpha-D-Ribose 1-phosphate + H+ (R02295, EC 2.4.2.1). Catalysed by purine-nucleoside phosphorylase: deoD (PAGA_b0139).
  Deamino-NAD+ => Nicotinate D-ribonucleotide. Deamino-NAD+ + H2O <=> AMP + Nicotinate D-ribonucleotide (R03004, EC 3.6.1.22, 3.6.1.9). Catalysed by NAD+ diphosphatase: nudC (PAGA_a2444); nucleoside triphosphate diphosphatase: mazG (PAGA_a0951).
  NAD+ => Nicotinamide D-ribonucleotide. NAD+ + H2O <=> AMP + Nicotinamide D-ribonucleotide (R00103, EC 3.6.1.22, 3.6.1.9). Catalysed by NAD+ diphosphatase: nudC; nucleoside triphosphate diphosphatase: mazG.
  Nicotinamide D-ribonucleotide <=> NAD+. ATP + Nicotinamide D-ribonucleotide <=> Diphosphate + NAD+ (R00137, EC 2.7.7.18). Catalysed by nicotinate-nucleotide adenylyltransferase: nadD.
  NAD+ => NADP+. ATP + NAD+ <=> ADP + NADP+ (R00104, EC 2.7.1.23). Catalysed by NAD+ kinase: ppnK (PAGA_a1543).
  NAD+ <=> NADP+. NADPH + NAD+ <=> NADP+ + NADH (R00112, EC 1.6.1.1). Catalysed by NAD(P) transhydrogenase: sthA (PAGA_a3770).
  NAD+ => Nicotinamide. NAD+ + Histone N6-acetyl-L-lysine + H2O <=> Nicotinamide + Histone-L-lysine + O-Acetyl-ADP-ribose + H+ (R10633, EC 2.3.1.286). Catalysed by NAD-dependent protein deacetylase/lipoamidase: npdA (PAGA_b0258).
  NAD+ => Nicotinamide. NAD+ + Protein N6-acetyl-L-lysine + H2O <=> Nicotinamide + Protein lysine + O-Acetyl-ADP-ribose + H+ (R10634, EC 2.3.1.286). Catalysed by NAD-dependent protein deacetylase/lipoamidase: npdA.
  Nicotinamide D-ribonucleotide => Nicotinate D-ribonucleotide. Nicotinamide D-ribonucleotide + H2O <=> Nicotinate D-ribonucleotide + Ammonia (R02322, EC 3.5.1.42). Catalysed by nicotinamide-nucleotide amidase: pncC (PAGA_a0884).
  Nicotinamide D-ribonucleotide => Nicotinamide-beta-riboside. Nicotinamide D-ribonucleotide + H2O <=> Nicotinamide-beta-riboside + Orthophosphate (R02323, EC 3.1.3.5). Catalysed by 5'-nucleotidase: PAGA_a1949; 5'/3'-nucleotidase: surE; 5'-nucleotidase / UDP-sugar diphosphatase: PAGA_a1156, ushA.
  Nicotinamide-beta-riboside <=> Nicotinamide. Nicotinamide-beta-riboside + Orthophosphate <=> Nicotinamide + alpha-D-Ribose 1-phosphate (R02294, EC 2.4.2.1). Catalysed by purine-nucleoside phosphorylase: deoD.

Modules complete in this genome
  NAD biosynthesis, aspartate => quinolinate => NAD (M00115)
